Threonine and Lysine Metabolism in Solemya elarraichensis gill symbiont
Subsystem of EMBL GEMs Solemya elarraichensis gill symbiont, a genome-scale metabolic model of Solemya elarraichensis gill symbiont. It holds 11 reactions and 10 genes.
The model file names no subsystems; reactions are grouped by the subsystem or pathway that their identifiers have in BiGG, VMH, KEGG or MetaCyc, so a group may be only a fragment of its pathway.

1. Aspartate-semialdehyde dehydrogenase (ASAD), EC 1.2.1.11
   L-Aspartate 4-semialdehyde + Nicotinamide adenine dinucleotide phosphate + Phosphate <-> 4-Phospho-L-aspartate + H+ + Nicotinamide adenine dinucleotide phosphate - reduced  (cytosol)
   Genes: WP_078486863.1 or WP_078486865.1

2. Aspartate kinase (ASPK), EC 2.7.2.4
   L-Aspartate + ATP <-> 4-Phospho-L-aspartate + ADP  (cytosol)
   Genes: WP_078487852.1

3. L-allo-threonine dehydrogenase (ATHRDHr), EC 1.1.1.381
   L-Allo-threonine + Nicotinamide adenine dinucleotide phosphate <-> L-2-Amino-3-oxobutanoate + H+ + Nicotinamide adenine dinucleotide phosphate - reduced  (cytosol)

4. Dihydrodipicolinate synthase (DHDPS)
   L-Aspartate 4-semialdehyde + Pyruvate -> 2,3-Dihydrodipicolinate + H+ + 2 H2O  (cytosol)
   Genes: WP_078486738.1

5. Dihydrodipicolinate reductase (NADPH) (DHDPRy), EC 1.3.1.26
   2,3-Dihydrodipicolinate + H+ + Nicotinamide adenine dinucleotide phosphate - reduced -> Nicotinamide adenine dinucleotide phosphate + 2,3,4,5-Tetrahydrodipicolinate  (cytosol)
   Genes: WP_078487477.1

6. Tetrahydrodipicolinate succinylase (THDPS), EC 2.3.1.117
   H2O + Succinyl-CoA + 2,3,4,5-Tetrahydrodipicolinate -> Coenzyme A + N-Succinyl-2-L-amino-6-oxoheptanedioate  (cytosol)
   Genes: WP_078486222.1

7. Succinyldiaminopimelate transaminase (SDPTA), EC 2.6.1.17
   2-Oxoglutarate + N-Succinyl-LL-2,6-diaminoheptanedioate <-> L-Glutamate + N-Succinyl-2-L-amino-6-oxoheptanedioate  (cytosol)
   Genes: WP_078486263.1

8. Succinyl-diaminopimelate desuccinylase (SDPDS), EC 3.5.1.18
   H2O + N-Succinyl-LL-2,6-diaminoheptanedioate -> LL-2,6-Diaminoheptanedioate + Succinate  (cytosol)
   Genes: WP_078488220.1

9. Diaminopimelate epimerase (DAPE), EC 5.1.1.7
   LL-2,6-Diaminoheptanedioate <-> Meso-2,6-Diaminoheptanedioate  (cytosol)
   Genes: WP_078487664.1

10. Diaminopimelate decarboxylase (DAPDC), EC 4.1.1.20
   Meso-2,6-Diaminoheptanedioate + H+ -> CO2 + L-Lysine  (cytosol)
   Genes: WP_078487663.1

11. Threonine synthase (THRS), EC 4.2.3.1
   H2O + O-Phospho-L-homoserine -> Phosphate + L-Threonine  (cytosol)

Genes: WP_078486863.1, WP_078486865.1, WP_078487852.1, WP_078487663.1, WP_078487664.1, WP_078487477.1, WP_078486738.1, WP_078488220.1, WP_078486263.1, WP_078486222.1